Flp/Tad pili in Proteiniphilum saccharofermentans M36

Genome GCF_900095135.1 (Bacteroidota); 1 of 12 orthologous groups present.

- TadD, Flp/Tad pilus assembly pilotin TadD, contains TPR repeats (COG5010): PSM36_RS03085 (WP_161947547.1, 211 aa), PSM36_RS08260 (WP_076930512.1, 566 aa), PSM36_RS09550 (WP_076930711.1, 476 aa)
Not found in this genome: CpaA (COG4960), CpaB (COG3745), CpaC (COG4964), CpaE (COG4963), CpaF (COG4962), Flp (COG3847), RcpB (COG6008), TadB (COG4965), TadC (COG2064), TadE (COG4961), TadF (COG6007)
